A KEGG organism pathway
Organism: Mycobacterium dioxanotrophicus (Prokaryotes > Bacteria > Actinomycetota > Mycobacterium)
Derived from the reference map by orthology, which does not show that the pathway is active here.

## Reactions
- L-Tyrosine => L-Tyrosyl-tRNA(Tyr). ATP + L-Tyrosine + tRNA(Tyr) <=> AMP + Diphosphate + L-Tyrosyl-tRNA(Tyr) (R02918, EC 6.1.1.1). Catalysed by tyrosyl-tRNA synthetase: BTO20_14610.
- L-Alanine => L-Alanyl-tRNA. ATP + L-Alanine + tRNA(Ala) <=> AMP + Diphosphate + L-Alanyl-tRNA (R03038, EC 6.1.1.7). Catalysed by alanyl-tRNA synthetase: BTO20_18910.
- L-Arginine => L-Arginyl-tRNA(Arg). ATP + L-Arginine + tRNA(Arg) <=> AMP + Diphosphate + L-Arginyl-tRNA(Arg) (R03646, EC 6.1.1.19). Catalysed by arginyl-tRNA synthetase: BTO20_09780.
- L-Asparaginyl-tRNA(Asn) => L-Aspartyl-tRNA(Asn). L-Asparaginyl-tRNA(Asn) + L-Glutamate + Orthophosphate + ADP <=> L-Aspartyl-tRNA(Asn) + L-Glutamine + ATP + H2O (R04212, EC 6.3.5.6). Catalysed by aspartyl-tRNA(Asn)/glutamyl-tRNA(Gln) amidotransferase subunit A: BTO20_28205, BTO20_23560, BTO20_19130, BTO20_19220, BTO20_25485; aspartyl-tRNA(Asn)/glutamyl-tRNA(Gln) amidotransferase subunit B: BTO20_23540; aspartyl-tRNA(Asn)/glutamyl-tRNA(Gln) amidotransferase subunit C: BTO20_23565.
- L-Cysteine => L-Cysteinyl-tRNA(Cys). ATP + L-Cysteine + tRNA(Cys) <=> AMP + Diphosphate + L-Cysteinyl-tRNA(Cys) (R03650, EC 6.1.1.16). Catalysed by cysteinyl-tRNA synthetase: BTO20_04245.
- Glutaminyl-tRNA => L-Glutamyl-tRNA(Gln). Glutaminyl-tRNA + L-Glutamate + Orthophosphate + ADP <=> L-Glutamyl-tRNA(Gln) + L-Glutamine + ATP + H2O (R03905, EC 6.3.5.7). Catalysed by aspartyl-tRNA(Asn)/glutamyl-tRNA(Gln) amidotransferase subunit A: BTO20_28205, BTO20_23560, BTO20_19130, BTO20_19220, BTO20_25485; aspartyl-tRNA(Asn)/glutamyl-tRNA(Gln) amidotransferase subunit B: BTO20_23540; aspartyl-tRNA(Asn)/glutamyl-tRNA(Gln) amidotransferase subunit C: BTO20_23565.
- Glycine => Glycyl-tRNA(Gly). ATP + Glycine + tRNA(Gly) <=> AMP + Diphosphate + Glycyl-tRNA(Gly) (R03654, EC 6.1.1.14). Catalysed by glycyl-tRNA synthetase: BTO20_12465.
- L-Histidine => L-Histidyl-tRNA(His). ATP + L-Histidine + tRNA(His) <=> AMP + Diphosphate + L-Histidyl-tRNA(His) (R03655, EC 6.1.1.21). Catalysed by histidyl-tRNA synthetase: BTO20_19160.
- L-Isoleucine => L-Isoleucyl-tRNA(Ile). ATP + L-Isoleucine + tRNA(Ile) <=> AMP + Diphosphate + L-Isoleucyl-tRNA(Ile) (R03656, EC 6.1.1.5). Catalysed by isoleucyl-tRNA synthetase: BTO20_18205.
- L-Leucine => L-Leucyl-tRNA. ATP + L-Leucine + tRNA(Leu) <=> AMP + Diphosphate + L-Leucyl-tRNA (R03657, EC 6.1.1.4). Catalysed by leucyl-tRNA synthetase: BTO20_00155.
- L-Lysine => L-Lysyl-tRNA. ATP + L-Lysine + tRNA(Lys) <=> AMP + Diphosphate + L-Lysyl-tRNA (R03658, EC 6.1.1.6). Catalysed by lysyl-tRNA synthetase, class II: BTO20_14445, BTO20_04130.
- L-Methionine => L-Methionyl-tRNA. ATP + L-Methionine + tRNA(Met) <=> AMP + Diphosphate + L-Methionyl-tRNA (R03659, EC 6.1.1.10). Catalysed by methionyl-tRNA synthetase: BTO20_07550.
- L-Methionyl-tRNA + 10-Formyltetrahydrofolate <=> Tetrahydrofolate + N-Formylmethionyl-tRNA (R03940, EC 2.1.2.9). Catalysed by methionyl-tRNA formyltransferase: BTO20_18680.
- L-Phenylalanine => L-Phenylalanyl-tRNA(Phe). ATP + L-Phenylalanine + tRNA(Phe) <=> AMP + Diphosphate + L-Phenylalanyl-tRNA(Phe) (R03660, EC 6.1.1.20). Catalysed by phenylalanyl-tRNA synthetase alpha chain: BTO20_14520; phenylalanyl-tRNA synthetase beta chain: BTO20_14525.
- L-Proline => L-Prolyl-tRNA(Pro). ATP + L-Proline + tRNA(Pro) <=> AMP + Diphosphate + L-Prolyl-tRNA(Pro) (R03661, EC 6.1.1.15). Catalysed by prolyl-tRNA synthetase: BTO20_22545.
- L-Serine => L-Seryl-tRNA(Ser). ATP + L-Serine + tRNA(Ser) <=> AMP + Diphosphate + L-Seryl-tRNA(Ser) (R03662, EC 6.1.1.11). Catalysed by seryl-tRNA synthetase: BTO20_02175.
- L-Threonine => L-Threonyl-tRNA(Thr). ATP + L-Threonine + tRNA(Thr) <=> AMP + Diphosphate + L-Threonyl-tRNA(Thr) (R03663, EC 6.1.1.3). Catalysed by threonyl-tRNA synthetase: BTO20_19355.
- L-Tryptophan => L-Tryptophanyl-tRNA(Trp). ATP + L-Tryptophan + tRNA(Trp) <=> AMP + Diphosphate + L-Tryptophanyl-tRNA(Trp) (R03664, EC 6.1.1.2). Catalysed by tryptophanyl-tRNA synthetase: BTO20_27060.
- L-Valine => L-Valyl-tRNA(Val). ATP + L-Valine + tRNA(Val) <=> AMP + Diphosphate + L-Valyl-tRNA(Val) (R03665, EC 6.1.1.9). Catalysed by valyl-tRNA synthetase: BTO20_11925.
- L-Aspartate => L-Aspartyl-tRNA(Asp). tRNA(Asp) + L-Aspartate + ATP <=> L-Aspartyl-tRNA(Asp) + Diphosphate + AMP (R05577, EC 6.1.1.12). Catalysed by aspartyl-tRNA synthetase: BTO20_19010.
- L-Glutamate => L-Glutamyl-tRNA(Glu). tRNA(Glu) + L-Glutamate + ATP <=> L-Glutamyl-tRNA(Glu) + Diphosphate + AMP (R05578, EC 6.1.1.17). Catalysed by glutamyl-tRNA synthetase: BTO20_23430, BTO20_02890.
- L-Serine => L-Seryl-tRNA(Sec). ATP + L-Serine + tRNA(Sec) <=> AMP + Diphosphate + L-Seryl-tRNA(Sec) (R08218, EC 6.1.1.11). Catalysed by seryl-tRNA synthetase: BTO20_02175.

## Other genes on the map
- BTO20_36310: tRNA-Ala [K14218]
- BTO20_07430: tRNA-Ala [K14218]
- BTO20_19850: tRNA-Ala [K14218]
- BTO20_24545: tRNA-Ala [K14218]
- BTO20_36305: tRNA-Ala [K14218]
- BTO20_29280: tRNA-Arg [K14219]
- BTO20_00500: tRNA-Arg [K14219]
- BTO20_02600: tRNA-Arg [K14219]
- BTO20_11595: tRNA-Arg [K14219]
- BTO20_19900: tRNA-Arg [K14219]
- BTO20_09775: tRNA-Arg [K14219]
- BTO20_19920: tRNA-Arg [K14219]
- BTO20_19870: tRNA-Arg [K14219]
- BTO20_33895: tRNA-Arg [K14219]
- BTO20_12530: tRNA-Asn [K14220]
- BTO20_19845: tRNA-Asn [K14220]
- BTO20_30380: tRNA-Asp [K14221]
- BTO20_19880: tRNA-Asp [K14221]
- BTO20_14365: tRNA-Cys [K14222]
- BTO20_21100: tRNA-Cys [K14222]
- BTO20_23425: tRNA-Gln [K14223]
- BTO20_07635: tRNA-Gln [K14223]
- BTO20_19805: tRNA-Gln [K14223]
- BTO20_19810: tRNA-Gln [K14223]
- BTO20_23420: tRNA-Glu [K14224]
- BTO20_30385: tRNA-Glu [K14224]
- BTO20_19915: tRNA-Glu [K14224]
- BTO20_19860: tRNA-Glu [K14224]
- BTO20_21095: tRNA-Gly [K14225]
- BTO20_11730: tRNA-Gly [K14225]
- BTO20_19835: tRNA-Gly [K14225]
- BTO20_32850: tRNA-Gly [K14225]
- BTO20_19795: tRNA-Gly [K14225]
- BTO20_11030: tRNA-His [K14226]
- BTO20_19940: tRNA-His [K14226]
- BTO20_36315: tRNA-Ile [K14227]
- BTO20_19875: tRNA-Ile [K14227]
- BTO20_36165: tRNA-Leu [K14228]
- BTO20_13775: tRNA-Leu [K14228]
- BTO20_07805: tRNA-Leu [K14228]
- BTO20_19800: tRNA-Leu [K14228]
- BTO20_19840: tRNA-Leu [K14228]
- BTO20_17650: tRNA-Leu [K14228]
- BTO20_10065: tRNA-Leu [K14228]
- BTO20_33890: tRNA-Leu [K14228]
- BTO20_10990: tRNA-Lys [K14229]
- BTO20_19790: tRNA-Lys [K14229]
- BTO20_19905: tRNA-Lys [K14229]
- BTO20_30390: tRNA-Lys [K14229]
- BTO20_12770: tRNA-Met [K14230]
- BTO20_25295: tRNA-Met [K14230]
- BTO20_07085: tRNA-Met [K14230]
- BTO20_19930: tRNA-Met [K14230]
- BTO20_19935: tRNA-Met [K14230]
- BTO20_38540: tRNA-Phe [K14231]
- BTO20_30375: tRNA-Phe [K14231]
- BTO20_11735: tRNA-Pro [K14232]
- BTO20_14815: tRNA-Pro [K14232]
- BTO20_03575: tRNA-Pro [K14232]
- BTO20_19895: tRNA-Pro [K14232]
- BTO20_19980: tRNA-Pro [K14232]
- BTO20_02595: tRNA-Ser [K14233]
- BTO20_02490: tRNA-Ser [K14233]
- BTO20_02735: tRNA-Ser [K14233]
- BTO20_02950: tRNA-Ser [K14233]
- BTO20_19985: tRNA-Ser [K14233]
- BTO20_07080: tRNA-Thr [K14234]
- BTO20_03850: tRNA-Thr [K14234]
- BTO20_19830: tRNA-Thr [K14234]
- BTO20_19970: tRNA-Thr [K14234]
- BTO20_30880: tRNA-Thr [K14234]
- BTO20_19820: tRNA-Thr [K14234]
- BTO20_19910: tRNA-Trp [K14235]
- BTO20_07110: tRNA-Trp [K14235]
- BTO20_05755: tRNA-Tyr [K14236]
- BTO20_19890: tRNA-Tyr [K14236]
- BTO20_21105: tRNA-Val [K14237]
- BTO20_15980: tRNA-Val [K14237]
- BTO20_19885: tRNA-Val [K14237]
- BTO20_21090: tRNA-Val [K14237]
- BTO20_13130: tRNA-Val [K14237]
- BTO20_31520: tRNA-Sec [K14238]

This pathway is Aminoacyl-tRNA biosynthesis - Mycobacterium dioxanotrophicus.
KEGG pathway mdx00970
Class: Genetic Information Processing > Translation
